L-kynurenine degradation in Tranquillimonas alkanivorans

Class: Amino-acid degradation. Proteins placed by automatic annotation (unreviewed entries).

Sub-pathway: L-alanine and anthranilate from L-kynurenine
Step 1 of 1: kynureninase (EC 3.7.1.3). Genes: kynU (SAMN04488047_108173, A0A1I5RH34)
  3-hydroxy-L-kynurenine + H2O = 3-hydroxyanthranilate + L-alanine + H(+) [RHEA:25143]
  L-kynurenine + H2O = anthranilate + L-alanine + H(+) [RHEA:16813]
